Pathway: Peptidoglycan biosynthesis - Staphylococcus schleiferi 2317-03
KEGG pathway sscz00550
Organism: Staphylococcus schleiferi 2317-03 (Prokaryotes > Bacteria > Bacilli > Staphylococcus)
Projected from a reference pathway through KEGG orthologs, so not all of it need apply to this organism.
Class: Metabolism > Glycan biosynthesis and metabolism

[Reactions]
  UDP-N-acetyl-alpha-D-glucosamine => UDP-N-acetyl-3-(1-carboxyvinyl)-D-glucosamine. Phosphoenolpyruvate + UDP-N-acetyl-alpha-D-glucosamine <=> UDP-N-acetyl-3-(1-carboxyvinyl)-D-glucosamine + Orthophosphate (R00660, EC 2.5.1.7). Catalysed by UDP-N-acetylglucosamine 1-carboxyvinyltransferase: RN70_03760, RN70_03880.
  UDP-N-acetyl-3-(1-carboxyvinyl)-D-glucosamine => UDP-N-acetylmuramate. UDP-N-acetylmuramate + NAD+ <=> UDP-N-acetyl-3-(1-carboxyvinyl)-D-glucosamine + NADH + H+ (R03191, EC 1.3.1.98). Catalysed by UDP-N-acetylmuramate dehydrogenase: murB (RN70_10330).
  UDP-N-acetylmuramate => UDP-N-acetylmuramoyl-L-alanine. ATP + UDP-N-acetylmuramate + L-Alanine <=> ADP + Orthophosphate + UDP-N-acetylmuramoyl-L-alanine (R03193, EC 6.3.2.8). Catalysed by UDP-N-acetylmuramate--alanine ligase: RN70_05320.
  UDP-N-acetylmuramoyl-L-alanine => UDP-N-acetylmuramoyl-L-alanyl-D-glutamate. ATP + UDP-N-acetylmuramoyl-L-alanine + D-Glutamate <=> ADP + Orthophosphate + UDP-N-acetylmuramoyl-L-alanyl-D-glutamate (R02783, EC 6.3.2.9). Catalysed by UDP-N-acetylmuramoylalanine--D-glutamate ligase: murD (RN70_08435).
  UDP-N-acetylmuramoyl-L-alanyl-D-glutamate => UDP-N-acetylmuramoyl-L-alanyl-gamma-D-glutamyl-L-lysine. ATP + UDP-N-acetylmuramoyl-L-alanyl-D-glutamate + L-Lysine <=> ADP + Orthophosphate + UDP-N-acetylmuramoyl-L-alanyl-gamma-D-glutamyl-L-lysine (R02786, EC 6.3.2.7). Catalysed by UDP-N-acetylmuramoyl-L-alanyl-D-glutamate-L-lysine ligase: RN70_09185.
  UDP-N-acetylmuramoyl-L-alanyl-gamma-D-glutamyl-L-lysine + D-Alanyl-D-alanine => UDPMurNAc(oyl-L-Ala-D-gamma-Glu-L-Lys-D-Ala-D-Ala). ATP + UDP-N-acetylmuramoyl-L-alanyl-gamma-D-glutamyl-L-lysine + D-Alanyl-D-alanine <=> ADP + Orthophosphate + UDPMurNAc(oyl-L-Ala-D-gamma-Glu-L-Lys-D-Ala-D-Ala) (R04573, EC 6.3.2.10). Catalysed by UDP-N-acetylmuramoyl-tripeptide--D-alanyl-D-alanine ligase: RN70_03980.
  UDPMurNAc(oyl-L-Ala-D-gamma-Glu-L-Lys-D-Ala-D-Ala) + di-trans,poly-cis-Undecaprenyl phosphate => MurAc(oyl-L-Ala-D-gamma-Glu-L-Lys-D-Ala-D-Ala)-diphospho-undecaprenol. UDPMurNAc(oyl-L-Ala-D-gamma-Glu-L-Lys-D-Ala-D-Ala) + di-trans,poly-cis-Undecaprenyl phosphate <=> UMP + MurAc(oyl-L-Ala-D-gamma-Glu-L-Lys-D-Ala-D-Ala)-diphospho-undecaprenol (R05629, EC 2.7.8.13). Catalysed by phospho-N-acetylmuramoyl-pentapeptide-transferase: RN70_08440.
  MurAc(oyl-L-Ala-D-gamma-Glu-L-Lys-D-Ala-D-Ala)-diphospho-undecaprenol => Undecaprenyl-diphospho-N-acetylmuramoyl-(N-acetylglucosamine)-L-alanyl-gamma-D-glutamyl-L-lysyl-D-alanyl-D-alanine. MurAc(oyl-L-Ala-D-gamma-Glu-L-Lys-D-Ala-D-Ala)-diphospho-undecaprenol + UDP-N-acetyl-alpha-D-glucosamine <=> Undecaprenyl-diphospho-N-acetylmuramoyl-(N-acetylglucosamine)-L-alanyl-gamma-D-glutamyl-L-lysyl-D-alanyl-D-alanine + UDP (R05662, EC 2.4.1.227). Catalysed by UDP-N-acetylglucosamine--N-acetylmuramyl-(pentapeptide) pyrophosphoryl-undecaprenol N-acetylglucosamine transferase: RN70_06770.
  Undecaprenyl-diphospho-N-acetylmuramoyl-(N-acetylglucosamine)-L-alanyl-gamma-D-glutamyl-L-lysyl-D-alanyl-D-alanine => Undecaprenyl-diphospho-N-acetylmuramoyl-(N-acetylglucosamine)-L-alanyl-D-isoglutaminyl-L-lysyl-D-alanyl-D-alanine. ATP + Undecaprenyl-diphospho-N-acetylmuramoyl-(N-acetylglucosamine)-L-alanyl-gamma-D-glutamyl-L-lysyl-D-alanyl-D-alanine + Ammonia <=> ADP + Orthophosphate + Undecaprenyl-diphospho-N-acetylmuramoyl-(N-acetylglucosamine)-L-alanyl-D-isoglutaminyl-L-lysyl-D-alanyl-D-alanine (R05030, EC 6.3.5.13). Catalysed by lipid II isoglutaminyl synthase (glutamine-hydrolysing): RN70_04480; lipid II isoglutaminyl synthase (glutamine-hydrolysing): RN70_04475.
  Undecaprenyl-diphospho-N-acetylmuramoyl-(N-acetylglucosamine)-L-alanyl-D-isoglutaminyl-L-lysyl-D-alanyl-D-alanine => Undecaprenyl-diphospho-N-acetylmuramoyl-(N-acetylglucosamine)-L-alanyl-D-isoglutaminyl-L-lysyl-(glycyl)-D-alanyl-D-alanine. Glycyl-tRNA(Gly) + Undecaprenyl-diphospho-N-acetylmuramoyl-(N-acetylglucosamine)-L-alanyl-D-isoglutaminyl-L-lysyl-D-alanyl-D-alanine <=> tRNA(Gly) + Undecaprenyl-diphospho-N-acetylmuramoyl-(N-acetylglucosamine)-L-alanyl-D-isoglutaminyl-L-lysyl-(glycyl)-D-alanyl-D-alanine (R08776, EC 2.3.2.16). Catalysed by peptidoglycan pentaglycine glycine transferase (the first glycine): RN70_03190.
  Undecaprenyl-diphospho-N-acetylmuramoyl-(N-acetylglucosamine)-L-alanyl-D-isoglutaminyl-L-lysyl-(glycyl)-D-alanyl-D-alanine => Undecaprenyl-diphospho-N-acetylmuramoyl-(N-acetylglucosamine)-L-alanyl-D-isoglutaminyl-L-lysyl-(glycyl)3-D-alanyl-D-alanine. 2 Glycyl-tRNA(Gly) + Undecaprenyl-diphospho-N-acetylmuramoyl-(N-acetylglucosamine)-L-alanyl-D-isoglutaminyl-L-lysyl-(glycyl)-D-alanyl-D-alanine <=> 2 tRNA(Gly) + Undecaprenyl-diphospho-N-acetylmuramoyl-(N-acetylglucosamine)-L-alanyl-D-isoglutaminyl-L-lysyl-(glycyl)3-D-alanyl-D-alanine (R08777, EC 2.3.2.17). Catalysed by peptidoglycan pentaglycine glycine transferase (the second and third glycine): RN70_07255.
  Undecaprenyl-diphospho-N-acetylmuramoyl-(N-acetylglucosamine)-L-alanyl-D-isoglutaminyl-L-lysyl-(glycyl)3-D-alanyl-D-alanine => Undecaprenyl-diphospho-N-acetylmuramoyl-(N-acetylglucosamine)-L-alanyl-D-isoglutaminyl-L-lysyl-(glycyl)5-D-alanyl-D-alanine. 2 Glycyl-tRNA(Gly) + Undecaprenyl-diphospho-N-acetylmuramoyl-(N-acetylglucosamine)-L-alanyl-D-isoglutaminyl-L-lysyl-(glycyl)3-D-alanyl-D-alanine <=> 2 tRNA(Gly) + Undecaprenyl-diphospho-N-acetylmuramoyl-(N-acetylglucosamine)-L-alanyl-D-isoglutaminyl-L-lysyl-(glycyl)5-D-alanyl-D-alanine (R08778, EC 2.3.2.18). Catalysed by peptidoglycan pentaglycine glycine transferase (the fourth and fifth glycine): RN70_07250.
  Undecaprenyl-diphospho-N-acetylmuramoyl-(N-acetylglucosamine)-L-alanyl-gamma-D-glutamyl-L-lysyl-(L-alanyl)-D-alanyl-D-alanine => Undecaprenyl-diphospho-N-acetylmuramoyl-(N-acetylglucosamine)-L-alanyl-gamma-D-glutamyl-L-lysyl-(L-alanyl-L-alanyl)-D-alanyl-D-alanine. L-Alanyl-tRNA + Undecaprenyl-diphospho-N-acetylmuramoyl-(N-acetylglucosamine)-L-alanyl-gamma-D-glutamyl-L-lysyl-(L-alanyl)-D-alanyl-D-alanine <=> tRNA(Ala) + Undecaprenyl-diphospho-N-acetylmuramoyl-(N-acetylglucosamine)-L-alanyl-gamma-D-glutamyl-L-lysyl-(L-alanyl-L-alanyl)-D-alanyl-D-alanine (R08780, EC 2.3.2.-). Catalysed by alanine adding enzyme: RN70_10715.
  UDP-N-acetylmuramoyl-L-alanyl-gamma-D-glutamyl-meso-2,6-diaminopimelate + D-Alanyl-D-alanine => UDP-N-acetylmuramoyl-L-alanyl-D-glutamyl-6-carboxy-L-lysyl-D-alanyl-D-alanine. ATP + UDP-N-acetylmuramoyl-L-alanyl-gamma-D-glutamyl-meso-2,6-diaminopimelate + D-Alanyl-D-alanine <=> ADP + Orthophosphate + UDP-N-acetylmuramoyl-L-alanyl-D-glutamyl-6-carboxy-L-lysyl-D-alanyl-D-alanine (R04617, EC 6.3.2.10). Catalysed by UDP-N-acetylmuramoyl-tripeptide--D-alanyl-D-alanine ligase: RN70_03980.
  UDP-N-acetylmuramoyl-L-alanyl-D-glutamyl-6-carboxy-L-lysyl-D-alanyl-D-alanine + di-trans,poly-cis-Undecaprenyl phosphate => Undecaprenyl-diphospho-N-acetylmuramoyl-L-alanyl-D-glutamyl-meso-2,6-diaminopimeloyl-D-alanyl-D-alanine. UDP-N-acetylmuramoyl-L-alanyl-D-glutamyl-6-carboxy-L-lysyl-D-alanyl-D-alanine + di-trans,poly-cis-Undecaprenyl phosphate <=> UMP + Undecaprenyl-diphospho-N-acetylmuramoyl-L-alanyl-D-glutamyl-meso-2,6-diaminopimeloyl-D-alanyl-D-alanine (R05630, EC 2.7.8.13). Catalysed by phospho-N-acetylmuramoyl-pentapeptide-transferase: RN70_08440.
  Undecaprenyl-diphospho-N-acetylmuramoyl-L-alanyl-D-glutamyl-meso-2,6-diaminopimeloyl-D-alanyl-D-alanine => Undecaprenyl-diphospho-N-acetylmuramoyl-(N-acetylglucosamine)-L-alanyl-D-glutamyl-meso-2,6-diaminopimeloyl-D-alanyl-D-alanine. Undecaprenyl-diphospho-N-acetylmuramoyl-L-alanyl-D-glutamyl-meso-2,6-diaminopimeloyl-D-alanyl-D-alanine + UDP-N-acetyl-alpha-D-glucosamine <=> Undecaprenyl-diphospho-N-acetylmuramoyl-(N-acetylglucosamine)-L-alanyl-D-glutamyl-meso-2,6-diaminopimeloyl-D-alanyl-D-alanine + UDP (R05032, EC 2.4.1.227). Catalysed by UDP-N-acetylglucosamine--N-acetylmuramyl-(pentapeptide) pyrophosphoryl-undecaprenol N-acetylglucosamine transferase: RN70_06770.
  UDP-N-acetyl-3-(1-carboxyvinyl)-D-glucosamine => UDP-N-acetylmuramate. UDP-N-acetylmuramate + NADP+ <=> UDP-N-acetyl-3-(1-carboxyvinyl)-D-glucosamine + NADPH + H+ (R03192, EC 1.3.1.98). Catalysed by UDP-N-acetylmuramate dehydrogenase: murB.
  D-Alanine <=> D-Alanyl-D-alanine. ATP + 2 D-Alanine <=> ADP + Orthophosphate + D-Alanyl-D-alanine (R01150, EC 6.3.2.4). Catalysed by D-alanine-D-alanine ligase: ddl (RN70_03975).
  di-trans,poly-cis-Undecaprenol => di-trans,poly-cis-Undecaprenyl phosphate. ATP + di-trans,poly-cis-Undecaprenol <=> ADP + di-trans,poly-cis-Undecaprenyl phosphate (R05626, EC 2.7.1.66). Catalysed by undecaprenol kinase: RN70_06085.
  trans,trans-Farnesyl diphosphate => di-trans,poly-cis-Undecaprenyl diphosphate. trans,trans-Farnesyl diphosphate + 8 Isopentenyl diphosphate <=> di-trans,poly-cis-Undecaprenyl diphosphate + 8 Diphosphate (R06447, EC 2.5.1.31). Catalysed by undecaprenyl diphosphate synthase: RN70_08005.
  di-trans,poly-cis-Undecaprenyl diphosphate => di-trans,poly-cis-Undecaprenyl phosphate. di-trans,poly-cis-Undecaprenyl diphosphate + H2O <=> di-trans,poly-cis-Undecaprenyl phosphate + Orthophosphate (R05627, EC 3.6.1.27). Catalysed by undecaprenyl-diphosphatase: RN70_10570.

[Other genes on the map]
  RN70_06655: transglycosylase [K05366; EC 2.4.99.28, 3.4.16.4]
  RN70_08640: cell division protein FtsW [K03588; EC 2.4.99.28]
  RN70_03970: cell division protein FtsW [K05837; EC 2.4.99.28]
  RN70_10825: D-alanyl-D-alanine carboxypeptidase [K07258; EC 3.4.16.4]
  RN70_05365: transglycosylase [K12551; EC 2.4.99.28]
  RN70_04565: glycosyltransferase [K04478; EC 2.4.99.28]
  RN70_08445: penicillin-binding protein [K12552; EC 3.4.-.-]
  RN70_00210: peptidase [K02545; EC 3.4.16.4]
